One subsystem of EMBL GEMs Frankia casuarinae CcI3, a genome-scale metabolic model of Frankia casuarinae CcI3: 12 reactions and 11 genes.
The model file names no subsystems; reactions are grouped by the subsystem or pathway that their identifiers have in BiGG, VMH, KEGG or MetaCyc, so a group may be only a fragment of its pathway.

- ATP + Formate + 5,6,7,8-Tetrahydrofolate → 10-Formyltetrahydrofolate + ADP + Phosphate in the cytosol. Formate-tetrahydrofolate ligase (EC 6.3.4.3), encoded by WP_011435931.1.
- H2O + 5,10-Methenyltetrahydrofolate ⇌ 10-Formyltetrahydrofolate + H+ in the cytosol. Methenyltetrahydrofolate cyclohydrolase (EC 3.5.4.9), encoded by WP_011437064.1.
- Glycolaldehyde + H2O + NAD+ → Glycolate + 2 H+ + NADH in the cytosol. Glycolaldehyde dehydrogenase (EC 1.2.1.21), no gene assigned.
- Glycine + NAD+ + 5,6,7,8-Tetrahydrofolate → CO2 + 5,10-Methylenetetrahydrofolate + NADH + Ammonium in the cytosol. Glycine Cleavage System (EC 2.1.2.10), encoded by WP_011435909.1.
- 5,10-Methylenetetrahydrofolate + NADP+ ⇌ 5,10-Methenyltetrahydrofolate + NADPH in the cytosol. Methylenetetrahydrofolate dehydrogenase (NADP) (EC 1.5.1.5), encoded by WP_011435931.1 or WP_011437064.1.
- H2O + 5,10-Methenyltetrahydrofolate → 5-Formyltetrahydrofolate + H+ in the cytosol. Tetrahydrofolate aminomethyltransferase (EC 2.1.2.10), encoded by WP_011435077.1.
- 5-Formyltetrahydrofolate + H+ → H2O + 5,10-Methenyltetrahydrofolate in the cytosol. Aminomethyltransferase (EC 2.1.2.10), encoded by WP_011437517.1.
- 5-Formyltetrahydrofolate + ATP → ADP + 5,10-Methenyltetrahydrofolate + Phosphate in the cytosol. 5 formethyltetrahydrofolate cyclo ligase (EC 6.3.3.2), encoded by WP_011438411.1.
- 5,10-Methylenetetrahydrofolate + NAD+ → 5,10-Methenyltetrahydrofolate + NADH in the cytosol. Methylenetetrahydrofolate dehydrogenase  NAD (EC 1.5.1.15), encoded by WP_011437064.1.
- 2 H+ + 5,10-Methylenetetrahydrofolate + NADPH → 5-Methyltetrahydrofolate + NADP+ in the cytosol. 5 10 methylenetetrahydrofolatereductase  NADPH (EC 1.5.1.20), encoded by WP_011435831.1 or WP_035959139.1.
- ATP + 2 Amino 4 hydroxy 6 hydroxymethyl 7 8 dihydropteridine → AMP + H+ + 2 Amino 4 hydroxy 6 hydroxymethyl 7 8 dihydropteridine diphosphate in the cytosol. 2-amino-4-hydroxy-6-hydroxymethyldihydropteridine diphosphokinase, encoded by WP_011438759.1.
- 4-Aminobenzoate + 2 Amino 4 hydroxy 6 hydroxymethyl 7 8 dihydropteridine diphosphate → Dihydropteroate + Diphosphate in the cytosol. Dihydropteroate synthase (EC 2.5.1.15), encoded by WP_011438213.1 or WP_011438761.1.

Subsystem: Folate Metabolism